L-tryptophan biosynthesis in Pyrobaculum oguniense TE7

Class: Amino-acid biosynthesis. Proteins placed by automatic annotation (unreviewed entries).

Sub-pathway: L-tryptophan from chorismate
Step 1 of 5: anthranilate synthase (EC 4.1.3.27). Genes: Pogu_0776 (H6Q873), Pogu_1489 (H6QC44)
  chorismate + L-glutamine = anthranilate + pyruvate + L-glutamate + H(+) [RHEA:21732]
Step 2 of 5: anthranilate phosphoribosyltransferase (EC 2.4.2.18). Genes: trpD (Pogu_0777, H6Q874)
  N-(5-phospho-beta-D-ribosyl)anthranilate + diphosphate = 5-phospho-alpha-D-ribose 1-diphosphate + anthranilate [RHEA:11768]
Step 3 of 5: phosphoribosylanthranilate isomerase (EC 5.3.1.24). Genes: trpF (Pogu_0781, H6Q878)
  N-(5-phospho-beta-D-ribosyl)anthranilate = 1-(2-carboxyphenylamino)-1-deoxy-D-ribulose 5-phosphate [RHEA:21540]
Step 4 of 5: indole-3-glycerol-phosphate synthase (EC 4.1.1.48). Genes: Pogu_2623 (H6QDG0)
  1-(2-carboxyphenylamino)-1-deoxy-D-ribulose 5-phosphate + H(+) = (1S,2R)-1-C-(indol-3-yl)glycerol 3-phosphate + CO2 + H2O [RHEA:23476]
Step 5 of 5: tryptophan synthase (EC 4.2.1.20). Genes: Pogu_0774 (H6Q871), trpB (Pogu_0778, H6Q875)
  (1S,2R)-1-C-(indol-3-yl)glycerol 3-phosphate + L-serine = D-glyceraldehyde 3-phosphate + L-tryptophan + H2O [RHEA:10532]
